# Porphyrin metabolism - Pleuronectes platessa (European plaice)
KEGG pathway pplt00860
Organism: Pleuronectes platessa (European plaice) (Eukaryotes > Animals > Fishes > other Teleostei)
The steps and any description are KEGG's general ones. This genome's genes are matched to them by orthology.
Class: Metabolism > Metabolism of cofactors and vitamins

[Heme biosynthesis, animals and fungi, glycine => heme (module M00868, complete in this genome)]
Step 1: Glycine => 5-Aminolevulinate. Succinyl-CoA + Glycine <=> 5-Aminolevulinate + CoA + CO2 (R00830, EC 2.3.1.37). Catalysed by 5-aminolevulinate synthase: alas1 (128424995), 128442966, alas2 (128443074).
Step 2: 5-Aminolevulinate => Porphobilinogen. 2 5-Aminolevulinate <=> Porphobilinogen + 2 H2O (R00036, EC 4.2.1.24). Catalysed by porphobilinogen synthase: alad (128424737).
Step 3: Porphobilinogen => Hydroxymethylbilane. 4 Porphobilinogen + H2O <=> Hydroxymethylbilane + 4 Ammonia (R00084, EC 2.5.1.61). Catalysed by hydroxymethylbilane synthase: 128439762.
Step 4: Hydroxymethylbilane => Uroporphyrinogen III. Hydroxymethylbilane <=> Uroporphyrinogen III + H2O (R03165, EC 4.2.1.75). Catalysed by uroporphyrinogen-III synthase: uros (128426919).
Step 5: Uroporphyrinogen III => Coproporphyrinogen III. Uroporphyrinogen III <=> Coproporphyrinogen III + 4 CO2 (R03197, EC 4.1.1.37). Catalysed by uroporphyrinogen decarboxylase: urod (128454063).
Step 6: Coproporphyrinogen III => Protoporphyrinogen IX. Coproporphyrinogen III + Oxygen <=> Protoporphyrinogen IX + 2 CO2 + 2 H2O (R03220, EC 1.3.3.3). Catalysed by coproporphyrinogen III oxidase: cpox (128447928).
Step 7: Protoporphyrinogen IX => Protoporphyrin. Protoporphyrinogen IX + 3 Oxygen <=> Protoporphyrin + 3 Hydrogen peroxide (R03222, EC 1.3.3.4). Catalysed by protoporphyrinogen/coproporphyrinogen III oxidase: ppox (128449838).
Step 8: Protoporphyrin => Heme. Protoporphyrin + Fe2+ <=> Heme + 2 H+ (R00310, EC 4.98.1.1). Catalysed by protoporphyrin/coproporphyrin ferrochelatase: fech (128425194).

[Heme biosynthesis, bacteria, glutamyl-tRNA => coproporphyrin III => heme (module M00926, partly present)]
Step 1: L-Glutamyl-tRNA(Glu) => (S)-4-Amino-5-oxopentanoate. Reaction R04109. No gene is listed for this step.
Step 2: (S)-4-Amino-5-oxopentanoate => 5-Aminolevulinate. Reaction R02272. No gene is listed for this step.
Step 3: 5-Aminolevulinate => Porphobilinogen. Reaction R00036 (alad), as in step 2 of module M00868.
Step 4: Porphobilinogen => Hydroxymethylbilane. Reaction R00084 (128439762), as in step 3 of module M00868.
Step 5: Hydroxymethylbilane => Uroporphyrinogen III. Reaction R03165 (uros), as in step 4 of module M00868.
Step 6: Uroporphyrinogen III => Coproporphyrinogen III. Reaction R03197 (urod), as in step 5 of module M00868.
Step 7: Coproporphyrinogen III => Coproporphyrin III. Coproporphyrinogen III + 3 Oxygen <=> Coproporphyrin III + 3 Hydrogen peroxide (R04178, EC 1.3.3.15). Catalysed by protoporphyrinogen/coproporphyrinogen III oxidase: ppox.
Step 8: Coproporphyrin III => Fe-coproporphyrin III. Fe-coproporphyrin III + 2 H+ <=> Coproporphyrin III + Fe2+ (R11329, EC 4.99.1.9). Catalysed by protoporphyrin/coproporphyrin ferrochelatase: fech.
Step 9: Fe-coproporphyrin III => Heme. Reaction R11522. No gene is listed for this step.

[Further reactions]
  L-Glutamate => L-Glutamyl-tRNA(Glu). tRNA(Glu) + L-Glutamate + ATP <=> L-Glutamyl-tRNA(Glu) + Diphosphate + AMP (R05578, EC 6.1.1.17). Catalysed by glutamyl-tRNA synthetase: ears2 (128437067); bifunctional glutamyl/prolyl-tRNA synthetase: eprs1 (128454110).
  Cob(II)yrinate a,c diamide => Adenosyl cobyrinate a,c diamide. 2 ATP + 2 Cob(II)yrinate a,c diamide + [Reduced NADPH---hemoprotein reductase] <=> 2 Triphosphate + 2 Adenosyl cobyrinate a,c diamide + [Oxidized NADPH---hemoprotein reductase] (R12184, EC 2.5.1.17). Catalysed by cob(I)alamin adenosyltransferase: mmab (128438269).
  Cob(I)yrinate a,c diamide => Adenosyl cobyrinate a,c diamide. Cob(I)yrinate a,c diamide + ATP <=> Adenosyl cobyrinate a,c diamide + Triphosphate (R05220, EC 2.5.1.17). Catalysed by cob(I)alamin adenosyltransferase: mmab.
  Uroporphyrinogen I => Coproporphyrinogen I. Uroporphyrinogen I <=> Coproporphyrinogen I + 4 CO2 (R04972, EC 4.1.1.37). Catalysed by uroporphyrinogen decarboxylase: urod.
  Heme <=> Biliverdin + Fe2+. Heme + 3 [Reduced NADPH---hemoprotein reductase] + 3 Oxygen <=> Biliverdin + CO + Fe2+ + 3 [Oxidized NADPH---hemoprotein reductase] + 3 H2O (R00311, EC 1.14.14.18). Catalysed by heme oxygenase 1: 128436552, hmox1a (128458759); heme oxygenase 2: hmox2b (128458635).
  Fe2+ => Fe3+. Oxygen + 4 Fe2+ + 4 H+ <=> 4 Fe3+ + 2 H2O (R00078, EC 1.16.3.1). Catalysed by ferritin heavy chain: 128424911, zgc:56095 (128427067), 128427396, 128431103, 128442109, fth1b (128443915), 128445101, 128458658; ceruloplasmin: cp (128447782); hephaestin: hephl1b (128456577); frataxin: fxn (128438107).
  Biliverdin => Bilirubin. Bilirubin + NAD+ <=> Biliverdin + NADH + H+ (R02391, EC 1.3.1.24). Catalysed by biliverdin reductase: blvra (128455107); biliverdin reductase / flavin reductase: blvrb (128439617).
  Bilirubin => Bilirubin beta-diglucuronide. 2 UDP-glucuronate + Bilirubin <=> 2 UDP + Bilirubin beta-diglucuronide (R02389, EC 2.4.1.17). Catalysed by glucuronosyltransferase: 128425029, 128427124, ugt5g1 (128429825), 128438608, 128438813, 128438818, 128438886, 128438890, 128439565, 128439641, 128439660, 128444853, 128444860, 128445137, 128454720, 128456152, 128456962, 128457198, 128457200, 128457530.
  Bilirubin beta-diglucuronide => D-Urobilinogen. Bilirubin beta-diglucuronide + 2 H2O + 3 Reduced acceptor <=> D-Urobilinogen + 2 D-Glucuronate + 3 Acceptor (R04979, EC 3.2.1.31). Catalysed by beta-glucuronidase: gusb (128457295).
  Biliverdin => Bilirubin. Bilirubin + NADP+ <=> Biliverdin + NADPH + H+ (R02393, EC 1.3.1.24). Catalysed by biliverdin reductase: blvra; biliverdin reductase / flavin reductase: blvrb.
  Heme => Cytochrome c. Cytochrome c <=> Apocytochrome c + Heme (R02480, EC 4.4.1.17). Catalysed by cytochrome c heme-lyase: 128426116.
  Heme => Heme O. Heme + H2O + trans,trans-Farnesyl diphosphate <=> Heme O + Diphosphate (R07411, EC 2.5.1.141). Catalysed by heme o synthase: cox10 (128427246).
  Heme O => Heme A. Heme O + H2O + 2 Acceptor <=> Heme A + 2 Reduced acceptor (R07412, EC 1.17.99.9). Catalysed by heme a synthase: cox15 (128453876).
  Cob(I)alamin => Cobamide coenzyme. ATP + Cob(I)alamin <=> Triphosphate + Cobamide coenzyme (R01492, EC 2.5.1.17). Catalysed by cob(I)alamin adenosyltransferase: mmab.
  Cobinamide => Adenosyl cobinamide. ATP + Cobinamide <=> Triphosphate + Adenosyl cobinamide (R07268, EC 2.5.1.17). Catalysed by cob(I)alamin adenosyltransferase: mmab.

[Modules complete in this genome]
  Heme biosynthesis, animals and fungi, glycine => heme (M00868)
